Type IV secretion system in Entomospira culicis BR151

Genome GCF_028748145.1 (Spirochaetota); 1 of 18 orthologous groups present.

- TraF, Type IV secretion/DNA transfer system protease TraF (COG4959): PVA46_RS02270 (WP_274360310.1, 224 aa)
Not found in this genome: VirB1 (COG6031), VirB2 (COG3838), VirB3 (COG3702), VirB4 (COG3451), VirB5 (COG6032), VirB6 (COG3704), VirB7 (COG6033), VirB8 (COG3736), VirB9 (COG3504), VirB10 (COG2948), VirB11 (COG0630), VirD2 (COG3843), VirD4 (COG3505), VirJ (COG3946), TrbD (COG5268), TrbF (COG3701), TrbL (COG3846)
